One subsystem of Path2Models BMID000000140319, a genome-scale metabolic model of Plasmodium falciparum (isolate 3D7): 36 reactions and 40 genes.
The model assigns no subsystems; reactions are grouped by the KEGG pathway of their KEGG reaction, so a group may be only a fragment of its pathway. Arrows are two-way because the pipeline did not curate directions.

1. Succinate:ubiquinone oxidoreductase, EC 1.3.5.1
   succinate(2-) + Ubiquinone ⇌ Ubiquinol + fumarate(2-)  (intracellular)
   Genes: PF10_0334 or PFL0630w
   KEGG R02164

2. (S)-malate hydro-lyase (fumarate-forming), EC 4.2.1.2
   H2O + fumarate(2-) ⇌ (S)-malate  (intracellular)
   Genes: PFI1340w or MetaCyc_PFI1340W_MONOMER
   KEGG R01082

3. (S)-Malate:(acceptor) oxidoreductase, EC 1.1.5.4, 1.1.99.16
   H(+) + FAD + (S)-malate ⇌ H(+) + FADH2 + oxaloacetate  (intracellular)
   Genes: PFF0815w
   KEGG R01257

4. ATP:oxaloacetate carboxy-lyase (transphosphorylating;phosphoenolpyruvate-forming), EC 4.1.1.49
   CO(2) + ADP + phosphoenolpyruvate ⇌ ATP + oxaloacetate  (intracellular)
   Genes: PF13_0234 or PF14_0246 or MetaCyc_PF13_0234_MONOMER
   KEGG R00341

5. phosphate:oxaloacetate carboxy-lyase (adding phosphate;phosphoenolpyruvate-forming), EC 4.1.1.31
   H(+) + oxaloacetate + phosphate ⇌ CO(2) + H2O + phosphoenolpyruvate  (intracellular)
   Genes: PF14_0246 or PF13_0234
   KEGG R00345

6. pyruvate:thiamin diphosphate acetaldehydetransferase (decarboxylating), EC 1.2.4.1, 2.2.1.6, 4.1.1.1
   H(+) + H(+) + pyruvate + Thiamine diphosphate ⇌ CO(2) + 2-Hydroxyethyl-ThPP  (intracellular)
   Genes: PF11_0256 or PF14_0441 or PF08_0066 or PF10_0407 or PFL1550w
   KEGG R00014

7. R03270, EC 1.2.4.1
   H(+) + [Dihydrolipoyllysine-residue acetyltransferase] S-acetyldihydrolipoyllysine + Thiamine diphosphate ⇌ 2-Hydroxyethyl-ThPP + Enzyme N6-(lipoyl)lysine  (intracellular)
   Genes: PF11_0256 or PF14_0441 or PF08_0066 or PF10_0407 or PFL1550w
   KEGG R03270

8. enzyme N6-(dihydrolipoyl)lysine:NAD+ oxidoreductase, EC 1.8.1.4
   H(+) + NADH(2-) + Enzyme N6-(lipoyl)lysine ⇌ dihydrolipoylprotein + NAD(+)  (intracellular)
   Genes: PF08_0066 or PFL1550w or PF08_0045 or PF13_0121 or PF13_0070 or PFC0170c or PFE0225w or PF10_0407 or PF11_0256 or PF14_0441
   KEGG R07618

9. acetyl-CoA:enzyme N6-(dihydrolipoyl)lysine S-acetyltransferase, EC 2.3.1.12
   dihydrolipoylprotein + acetyl-CoA(4-) ⇌ CoA + [Dihydrolipoyllysine-residue acetyltransferase] S-acetyldihydrolipoyllysine  (intracellular)
   Genes: PF10_0407 or PF08_0066 or PF11_0256 or PF14_0441 or PFL1550w
   KEGG R02569

10. (S)-Lactate:NAD+ oxidoreductase, EC 1.1.1.27
   H(+) + NADH(2-) + pyruvate ⇌ (S)-lactate + NAD(+)  (intracellular)
   Genes: PF13_0141 or MetaCyc_PF13_0141_MONOMER or MetaCyc_PF13_0144_MONOMER
   KEGG R00703

11. (S)-Lactate:ferricytochrome-c 2-oxidoreductase, EC 1.1.2.3
   2 H(+) + pyruvate + 2 ferrocytochrome c ⇌ (S)-lactate + 2 ferricytochrome c  (intracellular)
   Genes: PF13_0141
   KEGG R00196

12. (S)-Lactate:oxaloacetate oxidoreductase, EC 1.1.99.7
   pyruvate + (S)-malate ⇌ (S)-lactate + oxaloacetate  (intracellular)
   Genes: PF13_0141
   KEGG R01447

13. GTP:oxaloacetate carboxy-lyase (adding GTP;phosphoenolpyruvate-forming), EC 4.1.1.32
   H(+) + oxaloacetate + GTP ⇌ CO(2) + GDP(2-) + phosphoenolpyruvate  (intracellular)
   Genes: PF13_0234 or PF14_0246
   KEGG R00431

14. pyruvate:ferredoxin 2-oxidoreductase (CoA-acetylating), EC 1.2.7.-, 1.2.7.1
   H(+) + CO(2) + reduced ferredoxin + acetyl-CoA(4-) ⇌ CoA + oxidized ferredoxin + pyruvate  (intracellular)
   Genes: PF08_0066 or PF10_0407 or PF11_0256 or PF14_0441 or PFL1550w
   KEGG R01196

15. ATP:pyruvate 2-O-phosphotransferase, EC 2.7.1.40
   pyruvate + ATP ⇌ H(+) + ADP + phosphoenolpyruvate  (intracellular)
   Genes: PF10_0363 or PFF1300w or PF13_0349 or PFF0275c or MetaCyc_PF10_0363_MONOMER or MetaCyc_PFF1300W_MONOMER
   KEGG R00200

16. NTP:pyruvate O2-phosphotransferase, EC 2.7.1.40
   pyruvate + ribonucleoside triphosphate ⇌ ribonucleoside diphosphate + phosphoenolpyruvate  (intracellular)
   Genes: PF10_0363 or PFF1300w
   KEGG R02320

17. ITP:oxaloacetate carboxy-lyase (adding ITP; phosphoenolpyruvate-forming), EC 4.1.1.32, 4.1.1.49
   H(+) + CO(2) + phosphoenolpyruvate + IDP ⇌ ITP(3-) + oxaloacetate  (intracellular)
   Genes: PF13_0234 or PF14_0246
   KEGG R00726

18. (S)-malate:NAD+ oxidoreductase, EC 1.1.1.299, 1.1.1.37, 1.1.1.38
   H(+) + NADH(2-) + oxaloacetate ⇌ NAD(+) + (S)-malate  (intracellular)
   Genes: MetaCyc_PFF0895W_MONOMER
   KEGG R00342

19. acetyl-CoA:glyoxylate C-acetyltransferase (thioester-hydrolysing, carboxymethyl-forming), EC 2.3.3.9, 4.1.3.2
   H2O + acetyl-CoA(4-) + glyoxylate ⇌ H(+) + CoA + (S)-malate  (intracellular)
   KEGG R00472

20. (S)-Malate:NADP+ oxidoreductase(oxaloacetate-decarboxylating), EC 1.1.1.38, 1.1.1.39, 1.1.1.40, 4.1.1.3
   CO(2) + pyruvate + NADPH ⇌ NADP(+) + (S)-malate  (intracellular)
   KEGG R00216

21. (S)-malate:NAD+ oxidoreductase (decarboxylating), EC 1.1.1.38, 1.1.1.39, 1.1.1.40, 4.1.1.3
   NAD(+) + (S)-malate ⇌ NADH(2-) + CO(2) + pyruvate  (intracellular)
   KEGG R00214

22. Acetaldehyde:NAD+ oxidoreductase, EC 1.17.1.4, 1.2.1.18, 1.2.1.19, 1.2.1.21, 1.2.1.22, 1.2.1.24, 1.2.1.28, 1.2.1.3, 1.2.1.31, 1.2.1.32, 1.2.1.36, 1.2.1.39, 1.2.1.41, 1.2.1.46, 1.2.1.47, 1.2.1.48, 1.2.1.5, 1.2.1.69, 1.2.1.8, 1.5.1.12
   H2O + acetaldehyde + NAD(+) ⇌ 2 H(+) + NADH(2-) + acetate  (intracellular)
   KEGG R00710

23. ATP:acetate adenylyltransferase, EC 6.2.1.1
   H(+) + acetate + ATP ⇌ diphosphate(3-) + acetyl AMP  (intracellular)
   Genes: PFF1350c
   KEGG R00316

24. acetyl adenylate:CoA acetyltransferase, EC 6.2.1.1
   H(+) + AMP + acetyl-CoA(4-) ⇌ CoA + acetyl AMP  (intracellular)
   Genes: PFF1350c
   KEGG R00236

25. Acetyl phosphate phosphohydrolase, EC 3.6.1.7
   H2O + acetyl phosphate(2-) ⇌ H(+) + acetate + phosphate  (intracellular)
   Genes: PF11_0121
   KEGG R00317

26. Acetate:CoA ligase (ADP-forming), EC 6.2.1.13
   CoA + acetate + ATP ⇌ acetyl-CoA(4-) + ADP + phosphate  (intracellular)
   Genes: PFF1350c
   KEGG R00229

27. Acetyl-CoA:acetyl-CoA C-acetyltransferase, EC 2.3.1.16, 2.3.1.9
   CoA + acetoacetyl-CoA(4-) ⇌ 2 acetyl-CoA(4-)  (intracellular)
   Genes: PF14_0484
   KEGG R00238

28. Acetyl-CoA:carbon-dioxide ligase (ADP-forming), EC 6.4.1.2
   H(+) + malonyl-CoA(5-) + ADP + phosphate ⇌ acetyl-CoA(4-) + ATP + bicarbonate  (intracellular)
   Genes: PF14_0664
   KEGG R00742

29. Acetyl-CoA:formate C-acetyltransferase, EC 1.97.1.4, 2.3.1.54
   CoA + pyruvate ⇌ acetyl-CoA(4-) + formate  (intracellular)
   Genes: PF08_0066 or PF10_0407 or PF11_0256 or PF14_0441 or PFL1550w
   KEGG R00212

30. acetyl-CoA:phosphate acetyltransferase, EC 2.3.1.8
   CoA + acetyl phosphate(2-) ⇌ acetyl-CoA(4-) + phosphate  (intracellular)
   KEGG R00230

31. acetaldehyde:NAD+ oxidoreductase (CoA-acetylating), EC 1.2.1.10
   H(+) + NADH(2-) + acetyl-CoA(4-) ⇌ CoA + acetaldehyde + NAD(+)  (intracellular)
   KEGG R00228

32. (R)-Lactate:NAD+ oxidoreductase, EC 1.1.1.28
   H(+) + NADH(2-) + pyruvate ⇌ (R)-lactate + NAD(+)  (intracellular)
   KEGG R00704

33. (R)-S-Lactoylglutathione hydrolase, EC 3.1.2.6
   H(+) + (R)-lactate + glutathione ⇌ (R)-S-lactoylglutathionate(1-) + H2O  (intracellular)
   Genes: PFD0311w or PFL0285w or MetaCyc_PFL0285W_MONOMER or MetaCyc_PFD0311W_MONOMER
   KEGG R01736

34. (R)-S-Lactoylglutathione methylglyoxal-lyase (isomerizing), EC 4.4.1.5
   methylglyoxal + glutathione ⇌ (R)-S-lactoylglutathionate(1-)  (intracellular)
   Genes: PF11_0145 or PFF0230c or MetaCyc_PF11_0145_MONOMER or MetaCyc_PFF0230C_MONOMER
   KEGG R02530

35. ATP:acetate phosphotransferase, EC 2.7.2.1, 2.7.2.15
   acetyl phosphate(2-) + ADP ⇌ acetate + ATP  (intracellular)
   KEGG R00315

36. ATP:pyruvate,water phosphotransferase, EC 2.7.9.2
   H2O + pyruvate + ATP ⇌ 2 H(+) + AMP + phosphoenolpyruvate + phosphate  (intracellular)
   Genes: PF10_0363 or PFF1300w
   KEGG R00199

Genes: PF11_0256, PF14_0441, PF08_0066, PF10_0407, PFL1550w, PF13_0141, MetaCyc_PF13_0141_MONOMER, MetaCyc_PF13_0144_MONOMER, PF10_0363, PFF1300w, PF13_0349, PFF0275c, MetaCyc_PF10_0363_MONOMER, MetaCyc_PFF1300W_MONOMER, PF08_0045, PF13_0121, PF13_0070, PFC0170c, PFE0225w, PF13_0234, PF14_0246, MetaCyc_PF13_0234_MONOMER, PF10_0334, PFL0630w, PFI1340w, MetaCyc_PFI1340W_MONOMER, PF14_0484, PF11_0145, PFF0230c, MetaCyc_PF11_0145_MONOMER, MetaCyc_PFF0230C_MONOMER, PFD0311w, PFL0285w, MetaCyc_PFL0285W_MONOMER, MetaCyc_PFD0311W_MONOMER, PFF0815w, PFF1350c, PF14_0664, PF11_0121, MetaCyc_PFF0895W_MONOMER

Subsystem: Pyruvate metabolism